One subsystem of Gut microbiome atlas model msp_0009, a genome-scale metabolic model of [Clostridium] bolteae (metagenomic species pangenome msp_0009): 3 reactions.
The model file names no subsystems; reactions are grouped by the subsystem or pathway that their identifiers have in BiGG, VMH, KEGG or MetaCyc, so a group may be only a fragment of its pathway.

1. D-threo-2,4-diaminopentanoate:NADP+ oxidoreductase(phosphorylating), EC 1.2.1.12, 1.4.1.12
   H2O + NADP + 2,4-Diaminopentanoate <-> NADPH + NH3 + H+ + 2-Amino-4-oxopentanoate  (cytosol)

2. D-Ornithine:2-oxoglutarate aminotransferase, EC 2.6.1.21
   D-Ornithine + 2-Oxo acid <-> H+ + 2-Oxo-5-aminovalerate + D-Amino acid  (cytosol)

3. D-Arginine:2-oxoglutarate aminotransferase, EC 2.6.1.21
   D-Arginine + 2-Oxo acid <-> H+ + 2-Oxo-5-guanidinopentanoate + D-Amino acid  (cytosol)

Subsystem: D-Arginine and D-ornithine metabolism